MapMan bin: Multi-process regulation > UPR (Unfolded Protein Response) signalling > IRE1-bZIP60 pathway > regulatory mediator (SVB)
Species: Oryza alta
Database: MapMan bin assignment (PLAZA 5.0)
Identifier: 27.11.1.3
Parent bin: Multi-process regulation > UPR (Unfolded Protein Response) signalling > IRE1-bZIP60 pathway

Genes assigned to this bin (33):
- GWHGAZTO004141
- GWHGAZTO009399
- GWHGAZTO012608
- GWHGAZTO012610
- GWHGAZTO012612
- GWHGAZTO013149
- GWHGAZTO015475
- GWHGAZTO036308
- GWHGAZTO039163
- GWHGAZTO040666
- GWHGAZTO041800
- GWHGAZTO041815
- GWHGAZTO041821
- GWHGAZTO041826
- GWHGAZTO041828
- GWHGAZTO041832
- GWHGAZTO044991
- GWHGAZTO053820
- GWHGAZTO061714
- GWHGAZTO064643
- GWHGAZTO064644
- GWHGAZTO064647
- GWHGAZTO064649
- GWHGAZTO065135
- GWHGAZTO067344
- GWHGAZTO085197
- GWHGAZTO089514
- GWHGAZTO089515
- GWHGAZTO089528
- GWHGAZTO089532
- GWHGAZTO089536
- GWHGAZTO089538
- GWHGAZTO089540
